Purine biosynthesis in Candidatus Tenderia electrophaga

Genome GCA_001447805.1 (Gammaproteobacteria); 16 of 20 orthologous groups present.

- PurF, Glutamine phosphoribosylpyrophosphate amidotransferase (COG0034; EC 2.4.2.14): Tel_13340 (ALP54034.1, 503 aa)
  5-phospho-beta-D-ribosylamine + L-glutamate + diphosphate = 5-phospho-alpha-D-ribose 1-diphosphate + L-glutamine + H2O
- PurD, Phosphoribosylamine-glycine ligase (COG0151; EC 6.3.4.13): Tel_02815 (ALP52161.1, 429 aa)
  5-phospho-beta-D-ribosylamine + glycine + ATP = N(1)-(5-phospho-beta-D-ribosyl)glycinamide + ADP + phosphate + H(+)
- PurN, Folate-dependent phosphoribosylglycinamide formyltransferase (COG0299; EC 2.1.2.2): Tel_04710 (ALP52504.1, 219 aa)
  N(1)-(5-phospho-beta-D-ribosyl)glycinamide + (6R)-10-formyltetrahydrofolate = N(2)-formyl-N(1)-(5-phospho-beta-D-ribosyl)glycinamide + (6S)-5,6,7,8-tetrahydrofolate + H(+)
- PurT, Formate-dependent phosphoribosylglycinamide formyltransferase (COG0027; EC 2.1.2.-): Tel_02015 (ALP54700.1, 399 aa)
- PurL1, Phosphoribosylformylglycinamidine (FGAM) synthase, synthetase domain (COG0046; EC 6.3.5.3): Tel_04245 (ALP52415.1, 1299 aa)
  N(2)-formyl-N(1)-(5-phospho-beta-D-ribosyl)glycinamide + L-glutamine + ATP + H2O = 2-formamido-N(1)-(5-O-phospho-beta-D-ribosyl)acetamidine + L-glutamate + ADP + phosphate + H(+)
- PurL2, Phosphoribosylformylglycinamidine (FGAM) synthase, glutamine amidotransferase domain (COG0047; EC 6.3.5.3): Tel_04245 (ALP52415.1, 1299 aa)
  N(2)-formyl-N(1)-(5-phospho-beta-D-ribosyl)glycinamide + L-glutamine + ATP + H2O = 2-formamido-N(1)-(5-O-phospho-beta-D-ribosyl)acetamidine + L-glutamate + ADP + phosphate + H(+)
- PurM, Phosphoribosylaminoimidazole (AIR) synthetase (COG0150; EC 6.3.3.1): Tel_04715 (ALP52505.1, 352 aa)
  2-formamido-N(1)-(5-O-phospho-beta-D-ribosyl)acetamidine + ATP = 5-amino-1-(5-phospho-beta-D-ribosyl)imidazole + ADP + phosphate + H(+)
- PurK, Phosphoribosylaminoimidazole carboxylase (NCAIR synthetase) (COG0026; EC 6.3.4.18): Tel_02190 (ALP52043.1, 360 aa)
  5-amino-1-(5-phospho-beta-D-ribosyl)imidazole + hydrogencarbonate + ATP = 5-carboxyamino-1-(5-phospho-D-ribosyl)imidazole + ADP + phosphate + 2 H(+)
- PurE, Phosphoribosylcarboxyaminoimidazole (NCAIR) mutase (COG0041; EC 5.4.99.18): Tel_02185 (ALP52042.1, 168 aa)
  5-carboxyamino-1-(5-phospho-D-ribosyl)imidazole + H(+) = 5-amino-1-(5-phospho-D-ribosyl)imidazole-4-carboxylate
- PurC, Phosphoribosylaminoimidazole-succinocarboxamide (SAICAR) synthase (COG0152; EC 6.3.2.6): Tel_04210 (ALP52408.1, 238 aa)
  5-amino-1-(5-phospho-D-ribosyl)imidazole-4-carboxylate + L-aspartate + ATP = (2S)-2-[5-amino-1-(5-phospho-beta-D-ribosyl)imidazole-4-carboxamido]succinate + ADP + phosphate + 2 H(+)
- PurB, Adenylosuccinate lyase (COG0015; EC 4.3.2.2): Tel_10200 (ALP54824.1, 455 aa)
  (1) N(6)-(1,2-dicarboxyethyl)-AMP = fumarate + AMP. (2) (2S)-2-[5-amino-1-(5-phospho-beta-D-ribosyl)imidazole-4-carboxamido]succinate = 5-amino-1-(5-phospho-beta-D-ribosyl)imidazole-4-carboxamide + fumarate
- PurH, Phosphoribosylaminoimidazolecarboxamide formyltransferase (AICAR transformylase) (COG0138; EC 2.1.2.3): Tel_02590 (ALP52118.1, 525 aa)
  (6R)-10-formyltetrahydrofolate + 5-amino-1-(5-phospho-beta-D-ribosyl)imidazole-4-carboxamide = 5-formamido-1-(5-phospho-D-ribosyl)imidazole-4-carboxamide + (6S)-5,6,7,8-tetrahydrofolate
- PurA, Adenylosuccinate synthase (COG0104; EC 6.3.4.4): Tel_06695 (ALP52867.1, 433 aa)
  IMP + L-aspartate + GTP = N(6)-(1,2-dicarboxyethyl)-AMP + GDP + phosphate + 2 H(+)
- GuaB, IMP dehydrogenase/GMP reductase (COG0516; EC 1.1.1.205): Tel_10935 (ALP53603.1, 486 aa)
  IMP + NAD(+) + H2O = XMP + NADH + H(+)
- GuaA1, GMP synthase, glutamine amidotransferase domain (COG0518; EC 6.3.5.2): Tel_03200 (ALP52232.1, 235 aa), Tel_10930 (ALP53602.1, 525 aa), Tel_12600 (ALP53906.1, 264 aa)
  XMP + L-glutamine + ATP + H2O = GMP + L-glutamate + AMP + diphosphate + 2 H(+)
- GuaA2, GMP synthase, PP-ATPase domain/subunit (COG0519; EC 6.3.5.2): Tel_10930 (ALP53602.1, 525 aa)
  XMP + L-glutamine + ATP + H2O = GMP + L-glutamate + AMP + diphosphate + 2 H(+)
Not found in this genome: PurU (COG0788), PurS (COG1828), PurP (COG1759), PurO (COG3363)
